Oxidative phosphorylation in Schizosaccharomyces japonicus yFS275

Class: Energy metabolism. Proteins placed by automatic annotation (unreviewed entries).

Member: cytochrome-c oxidase (EC 7.1.1.9). Genes: cox1 (Q8HMZ6)
  4 Fe(II)-[cytochrome c] + O2 + 8 H(+)(in) = 4 Fe(III)-[cytochrome c] + 2 H2O + 4 H(+)(out) [RHEA:11436]
Other members. Genes: cox6 (SJAG_01355, B6K0G2)
